One subsystem of EMBL GEMs Muricauda ruestringensis DSM 13258, a genome-scale metabolic model of Muricauda ruestringensis DSM 13258: 3 reactions and 1 gene.
The model file names no subsystems; reactions are grouped by the subsystem or pathway that their identifiers have in BiGG, VMH, KEGG or MetaCyc, so a group may be only a fragment of its pathway.

1. Mevalonate kinase  atp, EC 2.7.1.36
   ATP + R Mevalonate -> ADP + H+ + R 5 Phosphomevalonate  (cytosol)

2. Phosphomevalonate kinase, EC 2.7.4.2
   ATP + R 5 Phosphomevalonate -> ADP + R 5 Diphosphomevalonate  (cytosol)

3. Diphosphomevalonate decarboxylase, EC 4.1.1.33
   ATP + R 5 Diphosphomevalonate -> ADP + CO2 + Isopentenyl diphosphate + Phosphate  (cytosol)
   Genes: WP_014032272.1

Subsystem: Sterol Biosynthesis